A KEGG organism pathway
Organism: Streptomyces subrutilus (Prokaryotes > Bacteria > Actinomycetota > Streptomyces)
The steps and any description are KEGG's general ones. This genome's genes are matched to them by orthology.

Reaction sequence 1
Step 1: L-Glutamate => 4-Aminobutanoate. L-Glutamate <=> 4-Aminobutanoate + CO2 (R00261, EC 4.1.1.15). Catalysed by glutamate decarboxylase: CP968_03785.
Step 2: 4-Aminobutanoate <=> Succinate semialdehyde. 4-Aminobutanoate + 2-Oxoglutarate <=> Succinate semialdehyde + L-Glutamate (R01648, EC 2.6.1.19). Catalysed by 4-aminobutyrate aminotransferase: CP968_07090; 4-aminobutyrate aminotransferase / (S)-3-amino-2-methylpropionate transaminase / 5-aminovalerate transaminase: gabT (CP968_09505).
Step 3: Succinate semialdehyde => Succinate. Succinate semialdehyde + NAD+ + H2O <=> Succinate + NADH + H+ (R00713, EC 1.2.1.16). Catalysed by succinate-semialdehyde dehydrogenase / glutarate-semialdehyde dehydrogenase: CP968_00960, CP968_06905, CP968_13610. Alternatively: Succinate semialdehyde + NADP+ + H2O <=> Succinate + NADPH + H+ (R00714, EC 1.2.1.16, 1.2.1.79). Catalysed by succinate-semialdehyde dehydrogenase / glutarate-semialdehyde dehydrogenase: CP968_00960, CP968_06905, CP968_13610.

Further reactions
L-Glutamate <=> Ammonia + 2-Oxoglutarate. L-Glutamate + NAD+ + H2O <=> 2-Oxoglutarate + Ammonia + NADH + H+ (R00243, EC 1.4.1.2). Catalysed by glutamate dehydrogenase: CP968_20495.
L-Glutamate <=> Ammonia + 2-Oxoglutarate. L-Glutamate + NADP+ + H2O <=> 2-Oxoglutarate + Ammonia + NADPH + H+ (R00248, EC 1.4.1.13, 1.4.1.4). Catalysed by glutamate dehydrogenase (NADP+): CP968_01940; glutamate synthase (NADPH) large chain: CP968_24565; glutamate synthase (NADPH) small chain: CP968_24570, CP968_33550.
L-Glutamine + 2-Oxoglutarate => L-Glutamate. 2 L-Glutamate + NADP+ <=> L-Glutamine + 2-Oxoglutarate + NADPH + H+ (R00114, EC 1.4.1.13). Catalysed by glutamate synthase (NADPH) large chain: CP968_24565; glutamate synthase (NADPH) small chain: CP968_24570, CP968_33550.
L-Glutamate => L-Glutamine. ATP + L-Glutamate + Ammonia <=> ADP + Orthophosphate + L-Glutamine (R00253, EC 6.3.1.2). Catalysed by glutamine synthetase: CP968_23535, CP968_23670, glnA (CP968_23740), CP968_26515.
L-Glutamine => Ammonia + L-Glutamate. L-Glutamine + H2O <=> L-Glutamate + Ammonia (R00256, EC 3.5.1.2, 6.3.5.5). Catalysed by glutaminase: CP968_04840, CP968_14540; carbamoyl-phosphate synthase large subunit: CP968_27190; carbamoyl-phosphate synthase small subunit: CP968_27185; phosphoribosylformylglycinamidine synthase subunit PurQ / glutaminase: purQ (CP968_17875).
L-Glutamine => Carbamoyl phosphate. 2 ATP + L-Glutamine + HCO3- + H2O <=> 2 ADP + Orthophosphate + L-Glutamate + Carbamoyl phosphate (R00575, EC 6.3.5.5). Catalysed by carbamoyl-phosphate synthase large subunit: CP968_27190; carbamoyl-phosphate synthase small subunit: CP968_27185.
L-Glutamine => D-Glucosamine 6-phosphate. L-Glutamine + D-Fructose 6-phosphate <=> L-Glutamate + D-Glucosamine 6-phosphate (R00768, EC 2.6.1.16). Catalysed by glutamine---fructose-6-phosphate transaminase (isomerizing): glmS (CP968_13780), glmS (CP968_21345).
L-Glutamine => 5-Phosphoribosylamine. 5-Phosphoribosylamine + Diphosphate + L-Glutamate <=> L-Glutamine + 5-Phospho-alpha-D-ribose 1-diphosphate + H2O (R01072, EC 2.4.2.14). Catalysed by amidophosphoribosyltransferase: CP968_17905.
(S)-1-Pyrroline-5-carboxylate <=> L-Glutamate. (S)-1-Pyrroline-5-carboxylate + NAD+ + 2 H2O <=> L-Glutamate + NADH + H+ (R00707, EC 1.2.1.88). Catalysed by 1-pyrroline-5-carboxylate dehydrogenase: pruA (CP968_10145).
(S)-1-Pyrroline-5-carboxylate <=> L-Glutamate. (S)-1-Pyrroline-5-carboxylate + NADP+ + 2 H2O <=> L-Glutamate + NADPH + H+ (R00708, EC 1.2.1.88). Catalysed by 1-pyrroline-5-carboxylate dehydrogenase: pruA.
L-Alanine <=> Pyruvate. L-Alanine + 2-Oxoglutarate <=> Pyruvate + L-Glutamate (R00258, EC 2.6.1.2). Catalysed by alanine-synthesizing transaminase: CP968_12765.
Pyruvate => L-Alanine. L-Alanine + NAD+ + H2O <=> Pyruvate + Ammonia + NADH + H+ (R00396, EC 1.4.1.1). Catalysed by alanine dehydrogenase: ald (CP968_25740).
L-Alanine => Pyruvate. L-Alanine + Glyoxylate <=> Pyruvate + Glycine (R00369, EC 2.6.1.44). Catalysed by alanine-glyoxylate transaminase / serine-glyoxylate transaminase / serine-pyruvate transaminase: CP968_03205.
L-Aspartate <=> Oxaloacetate. L-Aspartate + 2-Oxoglutarate <=> Oxaloacetate + L-Glutamate (R00355, EC 2.6.1.1). Catalysed by aspartate aminotransferase: CP968_14220; aspartate aminotransferase: CP968_07050.
L-Aspartate => Oxaloacetate. L-Aspartate + H2O + Oxygen <=> Oxaloacetate + Ammonia + Hydrogen peroxide (R00357, EC 1.4.3.16). Catalysed by L-aspartate oxidase: CP968_15110.
L-Aspartate => L-Alanine. L-Aspartate <=> L-Alanine + CO2 (R00397, EC 4.1.1.12). Catalysed by aspartate 4-decarboxylase: CP968_06530.
L-Asparagine => L-Aspartate. L-Asparagine + H2O <=> L-Aspartate + Ammonia (R00485, EC 3.5.1.1). Catalysed by L-asparaginase: CP968_08645.
L-Aspartate <=> L-Asparagine. ATP + L-Aspartate + L-Glutamine + H2O <=> AMP + Diphosphate + L-Asparagine + L-Glutamate (R00578, EC 6.3.5.4). Catalysed by asparagine synthase (glutamine-hydrolysing): asnB (CP968_05100).
L-Aspartate => N6-(1,2-Dicarboxyethyl)-AMP. GTP + IMP + L-Aspartate <=> GDP + Orthophosphate + N6-(1,2-Dicarboxyethyl)-AMP (R01135, EC 6.3.4.4). Catalysed by adenylosuccinate synthase: CP968_15740.
N6-(1,2-Dicarboxyethyl)-AMP => Fumarate. N6-(1,2-Dicarboxyethyl)-AMP <=> Fumarate + AMP (R01083, EC 4.3.2.2). Catalysed by adenylosuccinate lyase: CP968_28265.
L-Aspartate => N-Carbamoyl-L-aspartate. Carbamoyl phosphate + L-Aspartate <=> Orthophosphate + N-Carbamoyl-L-aspartate (R01397, EC 2.1.3.2). Catalysed by aspartate carbamoyltransferase catalytic subunit: CP968_27170.
L-Aspartate => N-(L-Arginino)succinate. ATP + L-Citrulline + L-Aspartate <=> AMP + Diphosphate + N-(L-Arginino)succinate (R01954, EC 6.3.4.5). Catalysed by argininosuccinate synthase: CP968_26690.
N-(L-Arginino)succinate => Fumarate. N-(L-Arginino)succinate <=> Fumarate + L-Arginine (R01086, EC 4.3.2.1). Catalysed by argininosuccinate lyase: CP968_04445, argH (CP968_16785), argH (CP968_26695).

Compounds on the reference map, across all species
Ammonia; Pyruvate; L-Glutamate; 2-Oxoglutarate; Oxaloacetate; L-Alanine; Succinate; L-Aspartate; L-Glutamine; Fumarate; L-Asparagine; Citrate; Carbamoyl phosphate; Succinate semialdehyde; 4-Aminobutanoate; D-Glucosamine 6-phosphate; D-Aspartate; N-Carbamoyl-L-aspartate; 2-Oxoglutaramate; N-Acetyl-L-aspartate; 2-Oxosuccinamate; 5-Phosphoribosylamine; N-(L-Arginino)succinate; N6-(1,2-Dicarboxyethyl)-AMP; (S)-1-Pyrroline-5-carboxylate; N-Acetylaspartylglutamate; beta-Citryl-L-glutamate; N-Acetylaspartylglutamylglutamate

The pathway described above: Alanine, aspartate and glutamate metabolism - Streptomyces subrutilus
KEGG pathway ssub00250
Class: Metabolism > Amino acid metabolism

Modules complete in this genome
GABA (gamma-Aminobutyrate) shunt (M00027)

Related pathways
Glycolysis / Gluconeogenesis; Citrate cycle (TCA cycle); Arginine biosynthesis; Purine metabolism; Pyrimidine metabolism; Glycine, serine and threonine metabolism; Monobactam biosynthesis; Lysine biosynthesis; Arginine and proline metabolism; Histidine metabolism; beta-Alanine metabolism; Cyanoamino acid metabolism; D-Amino acid metabolism; Glutathione metabolism; Amino sugar and nucleotide sugar metabolism; Pyruvate metabolism; Glyoxylate and dicarboxylate metabolism; Butanoate metabolism; C5-Branched dibasic acid metabolism; Nicotinate and nicotinamide metabolism; Pantothenate and CoA biosynthesis; Porphyrin metabolism; Nitrogen metabolism
